Chlorella_variabilis_iAJ526 (ankueken/Upstream_Algorithm): Glutamate metabolism
Organism: Chlorella variabilis
12 reactions and 8 genes.

reaction | equation | compartment | EC | gene rule | PMID
Glutathione reductase | NADPH + H+ + Oxidized glutathione → NADP + 2 GSH | chloroplast | - | CHLNCDRAFT_34977 | -
Gamma_glutamyltranspeptidase | H2O + GSH ⇌ L Glutamate + Cys Gly | chloroplast | - | CHLNCDRAFT_141865 | -
Membrane alanine aminopeptidase N | H2O + Cys Gly ⇌ Glycine + L Cysteine | chloroplast | - | CHLNCDRAFT_19903 | -
Glutamate_cysteine ligase | ATP + L Glutamate + L Cysteine → ADP + Phosphate + H+ + gamma Glutamylcysteine | chloroplast | 6.3.2.2 | CHLNCDRAFT_26566 | -
Glutathione reductase | NADPH + H+ + Oxidized glutathione → NADP + 2 GSH | mitochondria | - | CHLNCDRAFT_34977 | -
Glutathione reductase | NADH + H+ + Oxidized glutathione → NAD + 2 GSH | chloroplast | 1.8.1.7 | CHLNCDRAFT_34977 | -
Glutathione reductase | NADH + H+ + Oxidized glutathione → NAD + 2 GSH | mitochondria | 1.8.1.7 | CHLNCDRAFT_34977 | -
glutamine tRNA ligase | ATP + L Glutamine + tRNA(Gln) → AMP + PPi + L-Glutaminyl-tRNA(Gln) | cytosol | - | CHLNCDRAFT_30027 | -
glutamate tRNA ligase | ATP + L Glutamate + tRNA(Glu) → AMP + PPi + L-Glutamyl-tRNA(Glu) | cytosol | - | (CHLNCDRAFT_134869) or (CHLNCDRAFT_137448) | -
Glutathione reductase | NADH + H+ + Oxidized glutathione → NAD + 2 GSH | cytosol | 1.8.1.7 | CHLNCDRAFT_34977 | -
Glutathione peroxidase | H2O2 + 2 GSH → 2 H2O + Oxidized glutathione | cytosol | - | CHLNCDRAFT_49115 | -
Glutathione reductase | NADPH + H+ + Oxidized glutathione → NADP + 2 GSH | cytosol | - | CHLNCDRAFT_34977 | -